# LRRTM3
Organism: Equus caballus

Ligands in cell-cell communication lists:
1. NRXN1: listed by ConnectomeDB2025; inferred from the human pair; PMID 26776509